Organism: Algoriphagus kandeliae. Proteins placed by automatic annotation (unreviewed entries).

Other members. Genes: efp (E4S40_09005, A0A4Y9QPR0)

Pathway: polypeptide chain elongation (protein biosynthesis) in Algoriphagus kandeliae.
